Pathway: Fructose and mannose metabolism - Pseudodesulfovibrio aespoeensis
KEGG pathway das00051
Organism: Pseudodesulfovibrio aespoeensis (Prokaryotes > Bacteria > Thermodesulfobacteriota > Pseudodesulfovibrio)
Derived from the reference map by orthology, which does not show that the pathway is active here.
Class: Metabolism > Carbohydrate metabolism

GDP-Man biosynthesis, Fru-6P => GDP-Man (module M01000, complete in this genome):
Step 1: D-Fructose 6-phosphate <=> D-Mannose 6-phosphate. D-Mannose 6-phosphate <=> D-Fructose 6-phosphate (R00772, EC 5.3.1.8). Catalysed by mannose-1-phosphate guanylyltransferase / mannose-6-phosphate isomerase: Daes_2106.
Step 2: D-Mannose 6-phosphate <=> D-Mannose 1-phosphate (R01818, EC 5.4.2.8). Catalysed by phosphomannomutase / phosphoglucomutase: Daes_0189.
Step 3: D-Mannose 1-phosphate => GDP-mannose. GTP + D-Mannose 1-phosphate <=> Diphosphate + GDP-mannose (R00885, EC 2.7.7.13). Catalysed by mannose-1-phosphate guanylyltransferase / mannose-6-phosphate isomerase: Daes_2106.

Further reactions:
- GDP-4-dehydro-6-deoxy-D-mannose => GDP-L-fucose. GDP-L-fucose + NADP+ <=> GDP-4-dehydro-6-deoxy-D-mannose + NADPH + H+ (R05692, EC 1.1.1.271). Catalysed by GDP-L-fucose synthase: Daes_0078.
- D-Fructose 6-phosphate => D-Fructose 1,6-bisphosphate. ATP + D-Fructose 6-phosphate <=> ADP + D-Fructose 1,6-bisphosphate (R00756, EC 2.7.1.11). Catalysed by 6-phosphofructokinase 1: Daes_0005, Daes_0383.
- D-Fructose 1,6-bisphosphate => D-Fructose 6-phosphate. D-Fructose 1,6-bisphosphate + H2O <=> D-Fructose 6-phosphate + Orthophosphate (R00762, EC 3.1.3.11). Catalysed by fructose-1,6-bisphosphatase II: Daes_2546, Daes_3139; fructose-1,6-bisphosphatase I: Daes_1826.
- D-Fructose 1,6-bisphosphate <=> D-Glyceraldehyde 3-phosphate. D-Fructose 1,6-bisphosphate <=> Glycerone phosphate + D-Glyceraldehyde 3-phosphate (R01068, EC 4.1.2.13). Catalysed by fructose-bisphosphate aldolase, class II: Daes_2551, Daes_2960; fructose-bisphosphate aldolase, class I: Daes_0207; fructose-bisphosphate aldolase / 2-amino-3,7-dideoxy-D-threo-hept-6-ulosonate synthase: Daes_0956, Daes_2038.
- D-Glyceraldehyde 3-phosphate <=> Glycerone phosphate (R01015, EC 5.3.1.1). Catalysed by triosephosphate isomerase (TIM): Daes_1557.
- D-Fructose 1-phosphate <=> Glycerone phosphate + D-Glyceraldehyde (R02568, EC 4.1.2.13). Catalysed by fructose-bisphosphate aldolase, class II: Daes_2551, Daes_2960; fructose-bisphosphate aldolase, class I: Daes_0207; fructose-bisphosphate aldolase / 2-amino-3,7-dideoxy-D-threo-hept-6-ulosonate synthase: Daes_0956, Daes_2038.
- D-Mannose => D-Mannose 6-phosphate. Protein N(pi)-phospho-L-histidine + D-Mannose <=> Protein histidine + D-Mannose 6-phosphate (R02630, EC 2.7.1.191). Catalysed by mannose PTS system EIIA component: Daes_1479; mannose PTS system EIIC component: Daes_1481.
- D-Allose 6-phosphate <=> D-Allulose 6-phosphate (R09030, EC 5.3.1.6). Catalysed by ribose 5-phosphate isomerase B: Daes_3137.

Modules complete in this genome:
- GDP-Man biosynthesis, Fru-6P => GDP-Man (M01000)
